Biotin metabolism - Fluviispira sanaruensis
KEGG pathway sbf00780
Organism: Fluviispira sanaruensis (Prokaryotes > Bacteria > Bdellovibrionota > Fluviispira)
The steps and any description are KEGG's general ones. This genome's genes are matched to them by orthology.
Class: Metabolism > Metabolism of cofactors and vitamins

Biotin (vitamin H or vitamin B7) is the essential cofactor of biotin-dependent carboxylases, such as pyruvate carboxylase and acetyl-CoA carboxylase. Mammals cannot synthesize biotin, while in bacteria, fungi, and plants it is synthesized from pimelate thioester through different pathways. In E. coli and many organisms, pimelate thioester is derived from malonyl-ACP. The pathway starts with the methylation to malonyl-ACP methyl ester, followed by the fatty acid chain elongation cycle to form pimeloyl-ACP methyl ester, which is then demethylated to form pimeloyl-ACP. Pimeloyl-ACP is converted to biotin through the final four steps in the biotin bicyclic ring assembly, which are conserved among biotin-producing organisms. In B. subtilis, biotin is derived from pimeloyl-ACP formed by oxidative cleavage of long-chain acyl-ACPs. Some bacteria synthesize biotin from pimeloyl-CoA derived from pimelate. Biotin is covalently attached to biotin-dependent carboxylase by biotin protein ligase, also known as holocarboxylase synthase in mammals, to form an active holocarboxylase. After degradation of the biotinylated carboxylase into biocytin, it is further degraded by biotinidase to release free biotin, which is recycled in holocarboxylase synthesis. Biotin is catabolized by beta-oxidation of the valeric acid side chain or oxidation of sulfur in the heterocyclic ring.

## Biotin biosynthesis, pimeloyl-ACP/CoA => biotin (module M00123, complete in this genome)
1) Pimeloyl-[acyl-carrier protein] => 8-Amino-7-oxononanoate. Pimeloyl-[acyl-carrier protein] + L-Alanine <=> 8-Amino-7-oxononanoate + Acyl-carrier protein + CO2 (R10124, EC 2.3.1.47). Catalysed by 8-amino-7-oxononanoate synthase: JCM31447_25950.
2) New starting compound: Pimeloyl-CoA => 8-Amino-7-oxononanoate. Pimeloyl-CoA + L-Alanine <=> 8-Amino-7-oxononanoate + CoA + CO2 (R03210, EC 2.3.1.47). Catalysed by 8-amino-7-oxononanoate synthase: JCM31447_25950.
3) 8-Amino-7-oxononanoate => 7,8-Diaminononanoate. S-Adenosyl-L-methionine + 8-Amino-7-oxononanoate <=> S-Adenosyl-4-methylthio-2-oxobutanoate + 7,8-Diaminononanoate (R03231, EC 2.6.1.62). Catalysed by bifunctional dethiobiotin synthetase / spermidine---8-amino-7-oxononanoate transaminase: JCM31447_25940.
4) 7,8-Diaminononanoate => Dethiobiotin. ATP + 7,8-Diaminononanoate + CO2 <=> ADP + Orthophosphate + Dethiobiotin (R03182, EC 6.3.3.3). Catalysed by bifunctional dethiobiotin synthetase / spermidine---8-amino-7-oxononanoate transaminase: JCM31447_25940.
5) Dethiobiotin => Biotin. Dethiobiotin + Sulfur donor + 2 S-Adenosyl-L-methionine + 2 e- + 2 H+ <=> Biotin + 2 L-Methionine + 2 5'-Deoxyadenosine (R01078, EC 2.8.1.6). Catalysed by biotin synthase: JCM31447_25960.

## Pimeloyl-ACP biosynthesis, BioC-BioH pathway, malonyl-ACP => pimeloyl-ACP (module M00572, partly present)
1) Malonyl-[acyl-carrier protein] => Malonyl-[acp] methyl ester. Reaction R09543. No gene is listed for this step.
2) Malonyl-[acp] methyl ester => 3-Ketoglutaryl-[acp] methyl ester. Malonyl-[acp] methyl ester + Malonyl-[acyl-carrier protein] <=> 3-Ketoglutaryl-[acp] methyl ester + CO2 + Acyl-carrier protein (R10115, EC 2.3.1.179). Catalysed by 3-oxoacyl-[acyl-carrier-protein] synthase II: JCM31447_27940.
3) 3-Ketoglutaryl-[acp] methyl ester => 3-Hydroxyglutaryl-[acp] methyl ester. 3-Ketoglutaryl-[acp] methyl ester + NADPH + H+ <=> 3-Hydroxyglutaryl-[acp] methyl ester + NADP+ (R10116, EC 1.1.1.100). Catalysed by 3-oxoacyl-[acyl-carrier protein] reductase: JCM31447_25500, JCM31447_28550, JCM31447_28580, JCM31447_30930.
4) 3-Hydroxyglutaryl-[acp] methyl ester => Enoylglutaryl-[acp] methyl ester. 3-Hydroxyglutaryl-[acp] methyl ester <=> Enoylglutaryl-[acp] methyl ester + H2O (R10117, EC 4.2.1.59). Catalysed by 3-hydroxyacyl-[acyl-carrier-protein] dehydratase: JCM31447_28760.
5) Enoylglutaryl-[acp] methyl ester => Glutaryl-[acp] methyl ester. Reaction R10118. No gene is listed for this step.
6) Glutaryl-[acp] methyl ester => 3-Ketopimeloyl-[acp] methyl ester. Glutaryl-[acp] methyl ester + Malonyl-[acyl-carrier protein] <=> 3-Ketopimeloyl-[acp] methyl ester + CO2 + Acyl-carrier protein (R10119, EC 2.3.1.179). Catalysed by 3-oxoacyl-[acyl-carrier-protein] synthase II: JCM31447_27940.
7) 3-Ketopimeloyl-[acp] methyl ester => 3-Hydroxypimeloyl-[acp] methyl ester. 3-Ketopimeloyl-[acp] methyl ester + NADPH + H+ <=> 3-Hydroxypimeloyl-[acp] methyl ester + NADP+ (R10120, EC 1.1.1.100). Catalysed by 3-oxoacyl-[acyl-carrier protein] reductase: JCM31447_25500, JCM31447_28550, JCM31447_28580, JCM31447_30930.
8) 3-Hydroxypimeloyl-[acp] methyl ester => Enoylpimeloyl-[acp] methyl ester. 3-Hydroxypimeloyl-[acp] methyl ester <=> Enoylpimeloyl-[acp] methyl ester + H2O (R10121, EC 4.2.1.59). Catalysed by 3-hydroxyacyl-[acyl-carrier-protein] dehydratase: JCM31447_28760.
9) Enoylpimeloyl-[acp] methyl ester => Pimeloyl-[acyl-carrier protein] methyl ester. Reaction R10122. No gene is listed for this step.
10) Pimeloyl-[acyl-carrier protein] methyl ester => Pimeloyl-[acyl-carrier protein]. Reaction R09725. No gene is listed for this step.

## Further reactions
- 8-Amino-7-(carboxyamino)nonanoate => Dethiobiotin. 8-Amino-7-(carboxyamino)nonanoate + ATP <=> Dethiobiotin + ADP + Orthophosphate (R12934, EC 6.3.3.3). Catalysed by bifunctional dethiobiotin synthetase / spermidine---8-amino-7-oxononanoate transaminase: JCM31447_25940.
- 8-Amino-7-oxononanoate => 7,8-Diaminononanoate. Spermidine + 8-Amino-7-oxononanoate <=> N-(3-Aminopropyl)-4-aminobutanal + 7,8-Diaminononanoate (R13517, EC 2.6.1.127). Catalysed by bifunctional dethiobiotin synthetase / spermidine---8-amino-7-oxononanoate transaminase: JCM31447_25940.

## Modules complete in this genome
- Biotin biosynthesis, pimeloyl-ACP/CoA => biotin (M00123)
